Oxidative phosphorylation in Siminovitchia acidinfaciens

Class: Energy metabolism. Proteins placed by automatic annotation (unreviewed entries).

Member: cytochrome-c oxidase (EC 7.1.1.9). Genes: ctaD (D4T97_011640, A0A429XZV1), ctaD (D4T97_008980, A0A429Y2C9)
  4 Fe(II)-[cytochrome c] + O2 + 8 H(+)(in) = 4 Fe(III)-[cytochrome c] + 2 H2O + 4 H(+)(out) [RHEA:11436]
Member: cytochrome-c oxidase (EC 7.1.1.9). Genes: qoxB (D4T97_004525, A0A429Y3T6)
  4 Fe(II)-[cytochrome c] + O2 + 8 H(+)(in) = 4 Fe(III)-[cytochrome c] + 2 H2O + 4 H(+)(out) [RHEA:11436]
  2 a quinol + O2 = 2 a quinone + 2 H2O [RHEA:55376]
